A KEGG organism pathway
Organism: Blautia obeum (Prokaryotes > Bacteria > Clostridia > Blautia)
Derived from the reference map by orthology, which does not show that the pathway is active here.

Genes
  CK5_11300: Beta-galactosidase/beta-glucuronidase [K01190; EC 3.2.1.23]
  CK5_36690: Beta-galactosidase/beta-glucuronidase [K01190; EC 3.2.1.23]

The pathway described above: Other glycan degradation - Blautia obeum
KEGG pathway rob00511
Class: Metabolism > Glycan biosynthesis and metabolism
